A KEGG organism pathway
Organism: Kaistella sp. 97-N-M2 (Prokaryotes > Bacteria > Bacteroidota > Kaistella)
Genes are placed on KEGG's reference pathway by orthology. The organism may not use every step.
Only part of this genome's gene assignments is listed here.

## Reaction sequence 1 (genes listed for only part of it)
Step 1: D-Glucose 1-phosphate => dTDP-glucose. Reaction R02328.
Step 2: dTDP-glucose => dTDP-4-oxo-6-deoxy-D-glucose. dTDP-glucose <=> dTDP-4-oxo-6-deoxy-D-glucose + H2O (R06513, EC 4.2.1.46). Catalysed by dTDP-glucose 4,6-dehydratase: rfbB (L0B70_08065).
Step 3: dTDP-4-oxo-6-deoxy-D-glucose <=> dTDP-4-dehydro-beta-L-rhamnose (R06514, EC 5.1.3.13). Catalysed by dTDP-4-dehydrorhamnose 3,5-epimerase: rfbC (L0B70_08035), rfbC (L0B70_08060).
Step 4: dTDP-4-dehydro-beta-L-rhamnose => dTDP-L-rhamnose. dTDP-L-rhamnose + NADP+ <=> dTDP-4-dehydro-beta-L-rhamnose + NADPH + H+ (R02777, EC 1.1.1.133). Catalysed by dTDP-4-dehydrorhamnose reductase: rfbD (L0B70_06825).

## Further reactions
  D-Glucose => D-Glucose 6-phosphate. ATP + D-Glucose <=> ADP + D-Glucose 6-phosphate (R00299, EC 2.7.1.2). Catalysed by glucokinase: L0B70_04410; glucokinase: L0B70_05250.

This pathway is Streptomycin biosynthesis - Kaistella sp. 97-N-M2.
KEGG pathway kaq00521
Class: Metabolism > Biosynthesis of other secondary metabolites

Streptomycin is an aminocyclitol-aminoglycoside antibiotic produced by Streptomyces griseus. Streptomycin consists of aminocyclitol (streptidine), 6-deoxyhexose (streptose), and N-methyl-L-glucosamine moieties, which are formed by independent biosynthetic pathways. All of the moieties are derived from D-glucose. The streptidine moiety is synthesized via myo-inositol, which is then oxidized at C-1 and transaminated to give scyllo-inosamine. After phosphorylation, the compound is transamidinated by arginine. The same procedure is repeated at the C-3 position. The streptose moiety is made from D-glucose via a dTDP-glucose pathway. The exact biosynthetic route for the N-methyl-L-glucosamine moiety is unknown, though the biosynthetic gene cluster have been proposed.

## Modules complete in this genome
  dTDP-L-Rha biosynthesis, Glc-1P => dTDP-L-Rha (M00793)
